Type IV secretion system in Desulfotalea psychrophila LSv54

Genome GCF_000025945.1 (Thermodesulfobacteriota); 9 of 18 orthologous groups present.

- VirB2, Type IV secretion/DNA transfer system pilin VirB2/TrbC (COG3838): DP_RS15845 (WP_011190372.1, 108 aa)
- VirB4, Type IV secretion system ATPase VirB4 (COG3451): DP_RS15850 (WP_011190373.1, 904 aa)
- VirB9, Type IV secretion/DNA transfer system protein VirB9/TraO/TrbG/CagX (COG3504): DP_RS15875 (WP_011190377.1, 328 aa)
- VirB10, Type IV secretion/DNA transfer system protein VirB10/TraF (COG2948): DP_RS17195 (WP_011190379.1, 415 aa)
- VirD4, Type IV secretion/DNA transfer system ATPase VirD4/TraG/TraD (COG3505): DP_RS16370 (WP_011190473.1, 488 aa)
- TraF, Type IV secretion/DNA transfer system protease TraF (COG4959): DP_RS15905 (WP_011190384.1, 149 aa)
- TrbD, Type IV secretion/DNA transfer system protein TrbD, VirB3/TrbD family (COG5268): DP_RS15850 (WP_011190373.1, 904 aa)
- TrbF, Type IV secretion/DNA transfer system protein TrbF, VirB8/TrbF family (COG3701): DP_RS15870 (WP_011190376.1, 221 aa)
- TrbL, Type IV secretion/DNA transfer system protein TrbL, VirB6//TrbL family (COG3846): DP_RS15865 (WP_162096676.1, 389 aa)
Not found in this genome: VirB1 (COG6031), VirB3 (COG3702), VirB5 (COG6032), VirB6 (COG3704), VirB7 (COG6033), VirB8 (COG3736), VirB11 (COG0630), VirD2 (COG3843), VirJ (COG3946)
